IMP biosynthesis via de novo pathway in Allobosea caraganae

Class: Purine metabolism. Proteins placed by automatic annotation (unreviewed entries).

Sub-pathway: IMP from 5-formamido-1-(5-phospho-D-ribosyl)imidazole-4-carboxamide
Step 1 of 1: IMP cyclohydrolase (EC 3.5.4.10); phosphoribosylaminoimidazolecarboxamide formyltransferase (EC 2.1.2.3). Genes: purH (DWE98_23585, A0A370L0J0)
  IMP + H2O = 5-formamido-1-(5-phospho-D-ribosyl)imidazole-4-carboxamide [RHEA:18445]
  (6R)-10-formyltetrahydrofolate + 5-amino-1-(5-phospho-beta-D-ribosyl)imidazole-4-carboxamide = 5-formamido-1-(5-phospho-D-ribosyl)imidazole-4-carboxamide + (6S)-5,6,7,8-tetrahydrofolate [RHEA:22192]

Sub-pathway: N(1)-(5-phospho-D-ribosyl)glycinamide from 5-phospho-alpha-D-ribose 1-diphosphate
Step 1 of 2: amidophosphoribosyltransferase (EC 2.4.2.14). Genes: purF (DWE98_14665, A0A370L5S8)
  5-phospho-beta-D-ribosylamine + L-glutamate + diphosphate = 5-phospho-alpha-D-ribose 1-diphosphate + L-glutamine + H2O [RHEA:14905]
Step 2 of 2: phosphoribosylamine--glycine ligase (EC 6.3.4.13). Genes: purD (DWE98_16115, A0A370L499)
  5-phospho-beta-D-ribosylamine + glycine + ATP = N(1)-(5-phospho-beta-D-ribosyl)glycinamide + ADP + phosphate + H(+) [RHEA:17453]

Sub-pathway: N(2)-formyl-N(1)-(5-phospho-D-ribosyl)glycinamide from N(1)-(5-phospho-D-ribosyl)glycinamide (10-formyl THF route)
Step 1 of 1: phosphoribosylglycinamide formyltransferase 1 (EC 2.1.2.2). Genes: purN (DWE98_20975, A0A370L1S0)
  N(1)-(5-phospho-beta-D-ribosyl)glycinamide + (6R)-10-formyltetrahydrofolate = N(2)-formyl-N(1)-(5-phospho-beta-D-ribosyl)glycinamide + (6S)-5,6,7,8-tetrahydrofolate + H(+) [RHEA:15053]

Sub-pathway: 5-amino-1-(5-phospho-D-ribosyl)imidazole from N(2)-formyl-N(1)-(5-phospho-D-ribosyl)glycinamide
Step 1 of 2: phosphoribosylformylglycinamidine synthase (EC 6.3.5.3). Genes: purS (DWE98_24115, A0A370L075), purL (DWE98_06850, A0A370LAR5)
  N(2)-formyl-N(1)-(5-phospho-beta-D-ribosyl)glycinamide + L-glutamine + ATP + H2O = 2-formamido-N(1)-(5-O-phospho-beta-D-ribosyl)acetamidine + L-glutamate + ADP + phosphate + H(+) [RHEA:17129]
Step 1 of 2: phosphoribosylformylglycinamidine synthase (EC 6.3.5.3); glutaminase (EC 3.5.1.2). Genes: purQ (DWE98_24110, A0A370L0H3)
  N(2)-formyl-N(1)-(5-phospho-beta-D-ribosyl)glycinamide + L-glutamine + ATP + H2O = 2-formamido-N(1)-(5-O-phospho-beta-D-ribosyl)acetamidine + L-glutamate + ADP + phosphate + H(+) [RHEA:17129]
  L-glutamine + H2O = L-glutamate + NH4(+) [RHEA:15889]
Step 2 of 2: phosphoribosylformylglycinamidine cyclo-ligase (EC 6.3.3.1). Genes: purM (DWE98_20980, A0A370L1T4)
  2-formamido-N(1)-(5-O-phospho-beta-D-ribosyl)acetamidine + ATP = 5-amino-1-(5-phospho-beta-D-ribosyl)imidazole + ADP + phosphate + H(+) [RHEA:23032]

Sub-pathway: 5-amino-1-(5-phospho-D-ribosyl)imidazole-4-carboxylate from 5-amino-1-(5-phospho-D-ribosyl)imidazole (N5-CAIR route)
Step 1 of 2: 5-(carboxyamino)imidazole ribonucleotide synthase (EC 6.3.4.18). Genes: purK (DWE98_27370, A0A370KXX5)
  5-amino-1-(5-phospho-beta-D-ribosyl)imidazole + hydrogencarbonate + ATP = 5-carboxyamino-1-(5-phospho-D-ribosyl)imidazole + ADP + phosphate + 2 H(+) [RHEA:19317]
Step 2 of 2: 5-(carboxyamino)imidazole ribonucleotide mutase (EC 5.4.99.18). Genes: purE (DWE98_27375, A0A370KXV7)
  5-carboxyamino-1-(5-phospho-D-ribosyl)imidazole + H(+) = 5-amino-1-(5-phospho-D-ribosyl)imidazole-4-carboxylate [RHEA:13193]

Sub-pathway: 5-amino-1-(5-phospho-D-ribosyl)imidazole-4-carboxamide from 5-amino-1-(5-phospho-D-ribosyl)imidazole-4-carboxylate
Step 1 of 2: phosphoribosylaminoimidazolesuccinocarboxamide synthase (EC 6.3.2.6). Genes: purC (DWE98_24125, A0A370L016), purC (DWE98_16390, A0A370L5M8)
  5-amino-1-(5-phospho-D-ribosyl)imidazole-4-carboxylate + L-aspartate + ATP = (2S)-2-[5-amino-1-(5-phospho-beta-D-ribosyl)imidazole-4-carboxamido]succinate + ADP + phosphate + 2 H(+) [RHEA:22628]
Step 2 of 2: adenylosuccinate lyase (EC 4.3.2.2). Genes: DWE98_01935 (A0A370LBW3)
  (2S)-2-[5-amino-1-(5-phospho-beta-D-ribosyl)imidazole-4-carboxamido]succinate = 5-amino-1-(5-phospho-beta-D-ribosyl)imidazole-4-carboxamide + fumarate [RHEA:23920]
  N(6)-(1,2-dicarboxyethyl)-AMP = fumarate + AMP [RHEA:16853]

Sub-pathway: formate from 10-formyl-5,6,7,8-tetrahydrofolate
Step 1 of 1: formyltetrahydrofolate deformylase (EC 3.5.1.10). Genes: purU (DWE98_24715, A0A370KZB2)
  (6R)-10-formyltetrahydrofolate + H2O = (6S)-5,6,7,8-tetrahydrofolate + formate + H(+) [RHEA:19833]
